Gut microbiome atlas model msp_0484: genome-scale metabolic model of unclassified Faecalibacterium (metagenomic species pangenome msp_0484)
An automatically built model of a metagenomic species pangenome from the Human Gut Microbiome Atlas. It has no gene rules.

The model has 1479 reactions, 1457 metabolites and 0 genes. Metabolites by compartment: cytosol 1318, boundary 138, extracellularC 1.
The model file names no subsystems; reactions are grouped by the subsystem or pathway that their identifiers have in BiGG, VMH, KEGG or MetaCyc, so a group may be only a fragment of its pathway.

Subsystems (reactions, genes):
- Reactions with no subsystem: 431, 0
- Transport: 149, 0
- Exchange and demand reactions: 129, 0
- Purine metabolism: 61, 0
- Pyrimidine metabolism: 43, 0
- Porphyrin and chlorophyll metabolism: 41, 0
- Fatty acid biosynthesis: 37, 0
- Cysteine and methionine metabolism: 27, 0
- Starch and sucrose metabolism: 21, 0
- Glycolysis / Gluconeogenesis: 20, 0
- Phenylalanine, tyrosine and tryptophan biosynthesis: 18, 0
- Aminoacyl-tRNA biosynthesis: 18, 0
- Glycine, serine and threonine metabolism: 17, 0
- Terpenoid backbone biosynthesis: 17, 0
- Amino sugar and nucleotide sugar metabolism: 15, 0
- Arginine and proline metabolism: 15, 0
- Galactose metabolism: 15, 0
- Lysine biosynthesis: 14, 0
- Pentose phosphate pathway: 14, 0
- Pantothenate and CoA biosynthesis: 13, 0
- Alanine, aspartate and glutamate metabolism: 13, 0
- Pentose and glucuronate interconversions: 13, 0
- Nicotinate and nicotinamide metabolism: 12, 0
- Valine, leucine and isoleucine biosynthesis: 12, 0
- Thiamine metabolism: 11, 0
- Glycerophospholipid metabolism: 11, 0
- One carbon pool by folate: 11, 0
- Drug metabolism - other enzymes: 11, 0
- Riboflavin metabolism: 10, 0
- Pyruvate metabolism: 10, 0
- Histidine metabolism: 10, 0
- Citrate cycle (TCA cycle): 9, 0
- Glyoxylate and dicarboxylate metabolism: 9, 0
- Glycerolipid metabolism: 9, 0
- Phenylalanine metabolism: 8, 0
- Folate biosynthesis: 8, 0
- Valine, leucine and isoleucine degradation: 8, 0
- Peptidoglycan biosynthesis: 8, 0
- Streptomycin biosynthesis: 7, 0
- Ubiquinone and other terpenoid-quinone biosynthesis: 7, 0
- Propanoate metabolism: 6, 0
- Butanoate metabolism: 6, 0
- Phenylpropanoid biosynthesis: 6, 0
- Fatty acid elongation: 6, 0
- Vitamin B6 metabolism: 5, 0
- Glutathione metabolism: 5, 0
- Tryptophan metabolism: 5, 0
- Naphthalene degradation: 5, 0
- Methane metabolism: 4, 0
- Fatty Acid Degradation: 4, 0
- Aminobenzoate degradation: 4, 0
- Sphingolipid metabolism: 4, 0
- Benzoate degradation: 4, 0
- Fructose and mannose metabolism: 4, 0
- Nitrogen metabolism: 3, 0
- D-Glutamine and D-glutamate metabolism: 3, 0
- Tyrosine metabolism: 3, 0
- Inositol phosphate metabolism: 3, 0
- Selenocompound metabolism: 3, 0
- Limonene and pinene degradation: 3, 0
- alpha-Linolenic acid metabolism: 3, 0
- Nitrotoluene degradation: 3, 0
- Taurine and hypotaurine metabolism: 2, 0
- D-Alanine metabolism: 2, 0
- Synthesis and degradation of ketone bodies: 2, 0
- Lysine degradation: 2, 0
- Carbon fixation in photosynthetic organisms: 2, 0
- Biotin metabolism: 2, 0
- L-idonate degradation: 2, 0
- Cyanoamino acid metabolism: 2, 0
- Styrene degradation: 2, 0
- Butirosin and neomycin biosynthesis: 2, 0
- Arachidonic acid metabolism: 2, 0
- Chloroalkane and chloroalkene degradation: 2, 0
- (aminomethyl)phosphonate degradation: 1, 0
- pyruvate fermentation to acetate and lactate I: 1, 0
- glucose and glucose-1-phosphate degradation: 1, 0
- Carbon fixation pathways in prokaryotes: 1, 0
- superpathway of chorismate metabolism: 1, 0
- Sulfur metabolism: 1, 0
- S-methyl-5-thio-alpha-D-ribose 1-phosphate degradation II: 1, 0
- Dioxin degradation: 1, 0
- pentose phosphate pathway (oxidative branch) I: 1, 0
- superpathway of (Kdo)2-lipid A biosynthesis: 1, 0
- succinoglycan biosynthesis: 1, 0
- sedoheptulose bisphosphate bypass: 1, 0
- L-lysine biosynthesis I: 1, 0
- C5-Branched dibasic acid metabolism: 1, 0
- Tropane, piperidine and pyridine alkaloid biosynthesis: 1, 0
- beta-Alanine metabolism: 1, 0
- methylglyoxal degradation VI: 1, 0
- superpathway of seleno-compound metabolism: 1, 0
- Caprolactam degradation: 1, 0
- Steroid hormone biosynthesis: 1, 0
- D-Arginine and D-ornithine metabolism: 1, 0
- enterobacterial common antigen biosynthesis: 1, 0
- lactose degradation II: 1, 0
- Chlorocyclohexane and chlorobenzene degradation: 1, 0
- acetyl-CoA fermentation to butanoate II: 1, 0
- unsaturated, even numbered fatty acid beta-oxidation: 1, 0
- Polycyclic aromatic hydrocarbon degradation: 1, 0
- Lipopolysaccharide biosynthesis: 1, 0
- Biosynthesis of ansamycins: 1, 0
- Biosynthesis of vancomycin group antibiotics: 1, 0
- Metabolism of xenobiotics by cytochrome P450: 1, 0
- long-chain fatty acid activation: 1, 0
- N-Glycan biosynthesis: 1, 0
- S-adenosyl-L-methionine cycle I: 1, 0
- Ether lipid metabolism: 1, 0
- Glycosphingolipid biosynthesis - ganglio series: 1, 0
- Penicillin and cephalosporin biosynthesis: 1, 0
- UREA CYCLE: 1, 0
- vancomycin resistance I: 1, 0
- Ascorbate and aldarate metabolism: 1, 0
- Biosynthesis of unsaturated fatty acids: 1, 0
- Geraniol degradation: 1, 0
- superpathway of cytosolic glycolysis (plants), pyruvate dehydrogenase and TCA cycle: 1, 0
- superpathway of fatty acid biosynthesis II (plant): 1, 0
- superpathway of branched chain amino acid biosynthesis: 1, 0
- superpathway of phospholipid biosynthesis I (bacteria): 1, 0
- Flavone and flavonol biosynthesis: 1, 0
- Phosphonate and phosphinate metabolism: 1, 0
- ketogluconate metabolism: 1, 0
- ATP biosynthesis: 1, 0
- L-leucine degradation I: 1, 0

Biomass reaction Biomass_Bacteria: 54.613 H2O + 59.98 ATP + 0.001787 NAD + 4.5e-05 NADH + 0.000335 NADPH + 0.000112 NADP + 0.000168 CoA + 0.01128 NH3 + 0.000223 FAD + 0.000223 Pyridoxal phosphate + 0.000223 S-Adenosyl-L-methionine + 0.000279 Acetyl-CoA + 0.2557 L-Glutamate + 0.000223 Heme + 0.003008 Mn2+ + 0.5953 Glycine + 0.003008 Zn2+ + 0.4991 L-Alanine + 0.2091 GTP + 0.3334 L-Lysine + 0.2342 L-Aspartate + 0.000223 GSH + 0.00376 Sulfate + 0.2874 L-Arginine + 0.1298 CTP + 0.2557 L-Glutamine + 0.2097 L-Serine + 0.000223 TPP + 0.003008 Cu2+ + 0.1493 L-Methionine + 0.1401 UTP + 0.004512 Ca2+ + 0.05523 L-Tryptophan + 0.18 L-Phenylalanine + 0.134 L-Tyrosine + 3.1e-05 Malonyl-CoA + 9.8e-05 Succinyl-CoA + 0.08899 L-Cysteine + 0.000223 Tetrahydrofolate + 0.004512 Cl- + 0.4378 L-Leucine + 0.02481 dATP + 0.03327 Putrescine + 0.0921 L-Histidine + 0.000223 5-10-Methylenetetrahydrofolate + 0.2148 L-Proline + 0.2342 L-Asparagine + 0.003008 Co2+ + 0.4119 L-Valine + 0.2465 L-Threonine + 0.000223 10-Formyltetrahydrofolate + 0.000223 Chorismate + 0.000223 Riboflavin + 0.02561 dGTP + 0.007519 Mg + 0.006744 Spermidine + 0.2823 L-Isoleucine + 0.000223 5-Methyltetrahydrofolate + 0.02561 dCTP + 0.02481 TTP + 0.000223 Siroheme + 5.5e-05 Bactoprenyl diphosphate + 0.006767 Fe2+ + 0.006767 fe3 + 0.001345 two linked disacharide tripeptide murein units (uncrosslinked, middle of chain) + 0.000605 two disacharide linked murein units, tripeptide crosslinked tetrapeptide (A2pm->D-ala) (middle of chain) + 0.005381 two linked disacharide tetrapeptide murein units (uncrosslinked, middle of chain) + 0.005448 two disacharide linked murein units, tetrapeptide corsslinked tetrapeptide (A2pm->D-ala) (middle of chain) + 0.000673 three disacharide linked murein units (tetrapeptide crosslinked tetrapeptide (A2pm->D-ala) & tetrapeptide corsslinked tetrapeptide (A2pm->D-ala)) (middle of chain) => 59.81 ADP + 58.8062 Phosphate + 0.7498 PPi + 59.81 H+ + Biomass